Nucleotide Excision Repair (SMP0087526, PW088545)

Organism: Caenorhabditis elegans
Category: Metabolite Pathway / Metabolic
Propagated by homology from SMP0000478

Description:
In order to pass genetic information from one generation to the next, all organisms must accurately replicate their genomes during each cell division. This includes the nuclear genome and mitochondrial and chloroplast genomes. These are normally replicated with high fidelity that is achieved through the action of accurate DNA repair. Nucleotide Excision Repair is one os several mechanisms of DNA repair. Nucleotide excision repair (NER) operates on base damage caused by exogenous agents (such as mutagenic and carcinogenic chemicals and photoproducts generated by sunlight exposure) that cause alterations in the chemistry and structure of the DNA duplex . Such damage is recognized by a protein called XPC, which is stably bound to another protein called HHRAD23B (R23). The binding of the XPC–HHRAD23 heterodimeric subcomplex is followed by the binding of several other proteins (XPA, RPA, TFIIH and XPG). Of these, XPA and RPA are believed to facilitate specific recognition of base damage. TFIIH is a subcomplex of the RNA polymerase II transcription initiation machinery which also operates during NER. It consists of six subunits and contains two DNA helicase activities (XPB and XPD) that unwind the DNA duplex in the immediate vicinity of the base damage. This local denaturation generates a bubble in the DNA, the ends of which comprise junctions between duplex and single-stranded DNA. The subsequent binding of the ERCC1–XPF heterodimeric subcomplex generates a completely assembled NER multiprotein complex. XPG is a duplex/single-stranded DNA endonuclease that cuts the damaged strand at such junctions 3’ to the site of base damage. Conversely, the ERCC1–XPF heterodimeric protein is a duplex/single-stranded DNA endonuclease that cuts the damaged strand at such junctions 5’ to the site of base damage. This bimodal incision generates an oligonucleotide fragment 27–30 nucleotides in length which includes the damaged base. This fragment is excised from the genome, concomitant with restoring the potential 27–30 nucleotide gap by repair synthesis. Repair synthesis requires DNA polymerases or , as well as the accessory replication proteins PCNA, RPA and RFC. The covalent integrity of the damaged strand is then restored by DNA ligase. Collectively, these biochemical events return the damaged DNA to its native chemistry and configuration. ERCC1, excision repair cross-complementing 1; PCNA, proliferating cell nuclear antigen; POL, polymerase; RFC, replication factor C; RPA, replication protein A; TFIIH, transcription factor IIH; XP, xeroderma pigmentosum.

References:
PMID 9851916, PMID 18957201, PMID 20203049, PMID 2586513, PMID 11960010